ABC transporters - Thermosediminibacter oceani
KEGG pathway toc02010
Organism: Thermosediminibacter oceani (Prokaryotes > Bacteria > Clostridia > Thermosediminibacter)
Derived from the reference map by orthology, which does not show that the pathway is active here.
Class: Environmental Information Processing > Membrane transport

## Interactions and regulation (reference wiring, genes placed by orthology)
Key: -> activation, -| inhibition, => induced expression, =| repressed expression, --- binding, -+- dissociation, ..> indirect effect, -/- lost interaction, ... state change.
Orthophosphate is linked to the complex of Toce_0969 [pstB]/Toce_0357 [pstB] + Toce_0356 [pstA] + Toce_0355 [pstC] + Toce_0354 [pstS] (relation type not given)
Tungstate is linked to the complex of Toce_0195 [tupC] + Toce_0194 [tupB] + Toce_0193 [tupA] (relation type not given)
Lipopolysaccharide is linked to the complex of Toce_0489 [wzt] + Toce_0488 [wzm] (relation type not given)
Alkanesulfonate is linked to the complex of Toce_2239 [ssuC] + Toce_2240 [ssuA] (relation type not given)
L-Arginine/L-Lysine/L-Histidine is linked to the complex of Toce_1572 [artP] + Toce_1571 [artQ] + Toce_1570 [artR] (relation type not given)
Maltose/Maltodextrin is linked to Toce_1806 [msmX] (relation type not given)
Betaine/Choline/L-Proline is linked to the complex of Toce_2187 [opuA]/Toce_0225 [opuA] + Toce_2188 [opuBD]/Toce_0226 [opuBD] + Toce_2189 [opuC]/Toce_0224 [opuC] (relation type not given)
Galactose oligosaccharide/Cyclomaltodextrin/Maltodextrin is linked to Toce_1806 [msmX] (relation type not given)
Melibiose/Raffinose/Isomaltotriose is linked to Toce_1806 [msmX] (relation type not given)
Mannitol/D-Sorbitol is linked to Toce_1806 [msmX] (relation type not given)
D-Methionine is linked to the complex of Toce_2190 [metN] + Toce_2191 [metI] + Toce_2192 [metQ] (relation type not given)
Sucrose/Maltose/alpha,alpha-Trehalose is linked to Toce_1806 [msmX] (relation type not given)
Oligopeptide is linked to the complex of Toce_0662 [oppF] + Toce_0661 [oppD] + Toce_0660 [oppC] + Toce_0659 [oppB] + Toce_0658 [oppA] (relation type not given)
alpha,alpha-Trehalose/Maltose is linked to the complex of Toce_1746 [thuG] + Toce_1745 [thuF] + Toce_1744 [thuE] (relation type not given)
alpha,alpha-Trehalose is linked to the complex of Toce_1772 [treU] + Toce_1773 [treT] + Toce_1771 [treS] (relation type not given)
Cellobiose is linked to Toce_1806 [msmX] (relation type not given)
alpha-1,5-L-Arabinobiose/alpha-1,5-L-Arabinotriose/alpha-1,5-L-Arabinotetraose is linked to Toce_1806 [msmX] (relation type not given)
Chitobiose is linked to Toce_1806 [msmX] (relation type not given)
D-Glucose/D-Mannose is linked to Toce_1806 [msmX] (relation type not given)
Adenosine/Inosine/Uridine is linked to the complex of Toce_0587 [bmpA] + Toce_0590 [nupC] + Toce_0588 [nupA] + Toce_0589 [nupB] (relation type not given)
Zinc cation is linked to the complex of Toce_0062 [znuC] + Toce_0063 [znuB] + Toce_0061 [znuA] (relation type not given)
AI-2/D-Ribose/D-Xylose is linked to the complex of Toce_1873 [rbsA] + Toce_1872 [rbsC] + Toce_1871 [rbsB] (relation type not given)
Cobalt ion is linked to the complex of Toce_0585 [cbiQ]/Toce_0306 [cbiQ] + Toce_0583 [cbiM]/Toce_0304 [cbiM] + Toce_0586 [cbiO]/Toce_0307 [cbiO] + Toce_0305 [cbiN]/Toce_0584 [cbiN] (relation type not given)
Nickel is linked to the complex of Toce_0585 [cbiQ]/Toce_0306 [cbiQ] + Toce_0583 [cbiM]/Toce_0304 [cbiM] + Toce_0586 [cbiO]/Toce_0307 [cbiO] (relation type not given)
Biotin is linked to Toce_0733 [bioY] (relation type not given)
Biotin is linked to the complex of Toce_0151 [ecfT]/Toce_0349 [ecfT] + Toce_0149 [ecfA1] + Toce_0733 [bioY] + Toce_0150 [ecfA2] (relation type not given)

## Genes
Toce_0193: extracellular solute-binding protein [K05772]
Toce_0194: binding-protein-dependent transport systems inner membrane component [K05773]
Toce_0195: ABC transporter related protein [K06857; EC 7.3.2.6]
Toce_2240: Substrate-binding region of ABC-type glycine betaine transport system [K15553]
Toce_2239: binding-protein-dependent transport systems inner membrane component [K15554]
Toce_2189: Substrate-binding region of ABC-type glycine betaine transport system [K05845]
Toce_0224: Substrate-binding region of ABC-type glycine betaine transport system [K05845]
Toce_2188: binding-protein-dependent transport systems inner membrane component [K05846]
Toce_0226: binding-protein-dependent transport systems inner membrane component [K05846]
Toce_2187: glycine betaine/L-proline ABC transporter, ATPase subunit [K05847; EC 7.6.2.9]
Toce_0225: glycine betaine/L-proline ABC transporter, ATPase subunit [K05847; EC 7.6.2.9]
Toce_1806: carbohydrate ABC transporter ATP-binding protein, CUT1 family [K10112; EC 7.5.2.-]
Toce_1744: carbohydrate ABC transporter substrate-binding protein, CUT1 family [K10236]
Toce_1745: carbohydrate ABC transporter membrane protein 1, CUT1 family [K10237]
Toce_1746: carbohydrate ABC transporter membrane protein 2, CUT1 family [K10238]
Toce_1771: carbohydrate ABC transporter substrate-binding protein, CUT1 family [K17311]
Toce_1773: carbohydrate ABC transporter membrane protein 1, CUT1 family [K17312]
Toce_1772: carbohydrate ABC transporter membrane protein 2, CUT1 family [K17313]
Toce_0587: nucleoside-binding protein [K07335]
Toce_0589: inner-membrane translocator [K23535]
Toce_0590: nucleoside ABC transporter membrane protein [K23536]
Toce_0588: nucleoside ABC transporter ATP-binding protein [K23537]
Toce_1871: periplasmic binding protein/LacI transcriptional regulator [K10439]
Toce_1872: monosaccharide ABC transporter membrane protein, CUT2 family [K10440]
Toce_1873: monosaccharide ABC transporter ATP-binding protein, CUT2 family [K10441; EC 7.5.2.7]
Toce_0354: phosphate ABC transporter substrate-binding protein, PhoT family [K02040]
Toce_0355: phosphate ABC transporter membrane protein 1, PhoT family [K02037]
Toce_0356: phosphate ABC transporter membrane protein 2, PhoT family [K02038]
Toce_0969: phosphate ABC transporter ATP-binding protein, PhoT family [K02036; EC 7.3.2.1]
Toce_0357: phosphate ABC transporter ATP-binding protein, PhoT family [K02036; EC 7.3.2.1]
Toce_1572: extracellular solute-binding protein family 3 [K23059]
Toce_1571: amino acid ABC transporter membrane protein, PAAT family [K17077]
Toce_1570: amino acid ABC transporter ATP-binding protein, PAAT family [K23060; EC 7.4.2.1]
Toce_2192: NLPA lipoprotein [K02073]
Toce_2191: binding-protein-dependent transport systems inner membrane component [K02072]
Toce_2190: ABC transporter related protein [K02071]
Toce_0658: extracellular solute-binding protein family 5 [K15580]
Toce_0659: binding-protein-dependent transport systems inner membrane component [K15581]
Toce_0660: binding-protein-dependent transport systems inner membrane component [K15582]
Toce_0661: oligopeptide/dipeptide ABC transporter, ATPase subunit [K15583]
Toce_0662: oligopeptide/dipeptide ABC transporter, ATPase subunit [K10823]
Toce_0061: periplasmic solute binding protein [K09815]
Toce_0063: ABC-3 protein [K09816]
Toce_0062: ABC transporter related protein [K09817; EC 7.2.2.20]
Toce_0305: cobalt transport protein CbiN [K02009]
Toce_0584: conserved hypothetical protein [K02009]
Toce_0583: cobalamin (vitamin B12) biosynthesis CbiM protein [K02007]
Toce_0304: cobalamin biosynthesis protein CbiM [K02007]
Toce_0585: cobalt ABC transporter, inner membrane subunit CbiQ [K02008]
Toce_0306: cobalt ABC transporter, inner membrane subunit CbiQ [K02008]
Toce_0586: cobalt ABC transporter, ATPase subunit [K02006]
Toce_0307: cobalt ABC transporter, ATPase subunit [K02006]
Toce_0733: BioY protein [K03523]
Toce_0151: cobalt transport protein [K16785]
Toce_0349: cobalt transport protein [K16785]
Toce_0149: cobalt ABC transporter, ATPase subunit [K16786; EC 7.-.-.-]
Toce_0150: ABC transporter related protein [K16787; EC 7.-.-.-]
Toce_0488: ABC-2 type transporter [K09690]
Toce_0489: ABC transporter related protein [K09691; EC 7.5.2.14]
Toce_1690: protein of unknown function DUF214 [K09811]
Toce_1691: cell division ATP-binding protein FtsE [K09812]
Toce_1645: ABC transporter related protein [K18889]
Toce_1646: ABC transporter related protein [K18890]
Toce_1673: ABC transporter related protein [K18887]
Toce_1672: ABC transporter related protein [K18888]
